Organism: Berryella intestinalis. Proteins placed by automatic annotation (unreviewed entries).

Sub-pathway: UDP from UMP (UMPK route)
Step 1 of 1: UMP kinase (EC 2.7.4.22). Genes: pyrH (JI75_02710, A0A0A8B9C9)
  UMP + ATP = UDP + ADP [RHEA:24400]

Sub-pathway: CTP from UDP
Step 2 of 2: CTP synthase (glutamine hydrolyzing) (EC 6.3.4.2). Genes: pyrG (JI75_06350, A0A0A8B493)
  UTP + L-glutamine + ATP + H2O = CTP + L-glutamate + ADP + phosphate + 2 H(+) [RHEA:26426]
  L-glutamine + H2O = L-glutamate + NH4(+) [RHEA:15889]
  UTP + NH4(+) + ATP = CTP + ADP + phosphate + 2 H(+) [RHEA:16597]

Pathway: CTP biosynthesis via de novo pathway (pyrimidine metabolism) in Berryella intestinalis.
